A KEGG organism pathway
Organism: Zhouia spongiae (Prokaryotes > Bacteria > Bacteroidota > Zhouia)
Derived from the reference map by orthology, which does not show that the pathway is active here.

## Reaction sequence 1 (genes listed for only part of it)
(1) UDP-N-acetyl-alpha-D-glucosamine => UDP-3-O-(3-hydroxytetradecanoyl)-N-acetylglucosamine. (3R)-3-Hydroxytetradecanoyl-[acyl-carrier protein] + UDP-N-acetyl-alpha-D-glucosamine <=> Acyl-carrier protein + UDP-3-O-(3-hydroxytetradecanoyl)-N-acetylglucosamine (R04567, EC 2.3.1.129). Catalysed by UDP-N-acetylglucosamine acyltransferase: lpxA (MQE36_13755).
(2) UDP-3-O-(3-hydroxytetradecanoyl)-N-acetylglucosamine => UDP-3-O-(3-hydroxytetradecanoyl)-D-glucosamine. UDP-3-O-(3-hydroxytetradecanoyl)-N-acetylglucosamine + H2O <=> UDP-3-O-(3-hydroxytetradecanoyl)-D-glucosamine + Acetate (R04587, EC 3.5.1.108). Catalysed by UDP-3-O-[3-hydroxymyristoyl] N-acetylglucosamine deacetylase / 3-hydroxyacyl-[acyl-carrier-protein] dehydratase: MQE36_13760.
(3) UDP-3-O-(3-hydroxytetradecanoyl)-D-glucosamine => UDP-2,3-bis(3-hydroxytetradecanoyl)glucosamine. UDP-3-O-(3-hydroxytetradecanoyl)-D-glucosamine + (3R)-3-Hydroxytetradecanoyl-[acyl-carrier protein] <=> UDP-2,3-bis(3-hydroxytetradecanoyl)glucosamine + Acyl-carrier protein (R04550, EC 2.3.1.191). Catalysed by UDP-3-O-[3-hydroxymyristoyl] glucosamine N-acyltransferase: MQE36_13745, lpxD (MQE36_13765).
(4) UDP-2,3-bis(3-hydroxytetradecanoyl)glucosamine => Lipid X. UDP-2,3-bis(3-hydroxytetradecanoyl)glucosamine + H2O <=> UMP + Lipid X (R04549, EC 3.6.1.54). Catalysed by UDP-2,3-diacylglucosamine hydrolase: MQE36_06080.
(5) UDP-2,3-bis(3-hydroxytetradecanoyl)glucosamine + Lipid X => Lipid A disaccharide. UDP-2,3-bis(3-hydroxytetradecanoyl)glucosamine + Lipid X <=> UDP + Lipid A disaccharide (R04606, EC 2.4.1.182). Catalysed by lipid-A-disaccharide synthase: lpxB (MQE36_07440).
(6) Lipid A disaccharide => 2,3,2'3'-Tetrakis(3-hydroxytetradecanoyl)-D-glucosaminyl-1,6-beta-D-glucosamine 1,4'-bisphosphate. ATP + Lipid A disaccharide <=> ADP + 2,3,2'3'-Tetrakis(3-hydroxytetradecanoyl)-D-glucosaminyl-1,6-beta-D-glucosamine 1,4'-bisphosphate (R04657, EC 2.7.1.130). Catalysed by tetraacyldisaccharide 4'-kinase: lpxK (MQE36_01335).
(7) 2,3,2'3'-Tetrakis(3-hydroxytetradecanoyl)-D-glucosaminyl-1,6-beta-D-glucosamine 1,4'-bisphosphate => 3-Deoxy-D-manno-octulosonyl-lipid IV(A). 2,3,2'3'-Tetrakis(3-hydroxytetradecanoyl)-D-glucosaminyl-1,6-beta-D-glucosamine 1,4'-bisphosphate + CMP-3-deoxy-D-manno-octulosonate <=> 3-Deoxy-D-manno-octulosonyl-lipid IV(A) + CMP (R04658, EC 2.4.99.12). Catalysed by 3-deoxy-D-manno-octulosonic-acid transferase: MQE36_03040.
(8) 3-Deoxy-D-manno-octulosonyl-lipid IV(A) => KDO2-lipid IVA. 3-Deoxy-D-manno-octulosonyl-lipid IV(A) + CMP-3-deoxy-D-manno-octulosonate <=> KDO2-lipid IVA + CMP (R05074, EC 2.4.99.13). Catalysed by 3-deoxy-D-manno-octulosonic-acid transferase: MQE36_03040.
(9) KDO2-lipid IVA => Lauroyl-KDO2-lipid IV(A). Dodecanoyl-[acyl-carrier protein] + KDO2-lipid IVA <=> Lauroyl-KDO2-lipid IV(A) + Acyl-carrier protein (R05146, EC 2.3.1.241). Catalysed by Kdo2-lipid IVA lauroyltransferase/acyltransferase: MQE36_13510.
(10) Lauroyl-KDO2-lipid IV(A) => KDO2-lipid A. Reaction R05075. No gene is listed for this step.

## Further reactions
* D-Arabinose 5-phosphate => 3-Deoxy-D-manno-octulosonate 8-phosphate. 3-Deoxy-D-manno-octulosonate 8-phosphate + Orthophosphate <=> Phosphoenolpyruvate + D-Arabinose 5-phosphate + H2O (R03254, EC 2.5.1.55). Catalysed by 2-dehydro-3-deoxyphosphooctonate aldolase (KDO 8-P synthase): kdsA (MQE36_14985).
* 3-Deoxy-D-manno-octulosonate 8-phosphate => 3-Deoxy-D-manno-octulosonate. 3-Deoxy-D-manno-octulosonate 8-phosphate + H2O <=> 3-Deoxy-D-manno-octulosonate + Orthophosphate (R03350, EC 3.1.3.45). Catalysed by 3-deoxy-D-manno-octulosonate 8-phosphate phosphatase (KDO 8-P phosphatase): MQE36_12030.
* 3-Deoxy-D-manno-octulosonate => CMP-3-deoxy-D-manno-octulosonate. CTP + 3-Deoxy-D-manno-octulosonate <=> Diphosphate + CMP-3-deoxy-D-manno-octulosonate (R03351, EC 2.7.7.38). Catalysed by 3-deoxy-manno-octulosonate cytidylyltransferase (CMP-KDO synthetase): kdsB (MQE36_16435).
* Octadecanoyl-[acyl-carrier protein] + H. pylori KDO2-lipid IVA <=> Stearoyl-KDO2-lipid IVA + Acyl-carrier protein (R12193, EC 2.3.1.-). Catalysed by Kdo2-lipid IVA lauroyltransferase/acyltransferase: MQE36_13510.
* D-Arabinose 5-phosphate <=> D-Ribulose 5-phosphate (R01530, EC 5.3.1.13). Catalysed by arabinose-5-phosphate isomerase: MQE36_10980.
* 3-Deoxy-D-manno-octulosonyl-lipid IV(A) + CMP-3-deoxy-D-manno-octulosonate <=> Di[3-deoxy-D-manno-octulosonyl]-lipid IV(A) + CMP (R06285, EC 2.4.99.13). Catalysed by 3-deoxy-D-manno-octulosonic-acid transferase: MQE36_03040.

The pathway described above: Lipopolysaccharide biosynthesis - Zhouia spongiae
KEGG pathway zsp00540
Class: Metabolism > Glycan biosynthesis and metabolism
